One subsystem of EMBL GEMs Bacillus anthracis str Sterne, a genome-scale metabolic model of Bacillus anthracis str Sterne: 103 reactions and 15 genes.
The model file names no subsystems; reactions are grouped by the subsystem or pathway that their identifiers have in BiGG, VMH, KEGG or MetaCyc, so a group may be only a fragment of its pathway.

- Dodecanoyl-ACP (n-C12:0ACP) + H+ + Phosphate => Acyl carrier protein + Dodecanoly-phosphate (n-C12:0) in the cytosol. Acyl-(acyl carrier protein):phosphate acyltransferase (C12:0), encoded by YP_029955.1.
- Dodecanoly-phosphate (n-C12:0) + Glycerol 3-phosphate => 1-dodecanoyl-sn-glycerol 3-phosphate + H+ + Phosphate in the cytosol. Acyl-phosphate:glycerol-3-phosphate acyltransferase (C12:0), encoded by YP_028556.1 or YP_029655.1.
- 1-dodecanoyl-sn-glycerol 3-phosphate + Dodecanoyl-ACP (n-C12:0ACP) => Acyl carrier protein + 1,2-didodecanoyl-sn-glycerol 3-phosphate in the cytosol. 1-tetradecanoyl-sn-glycerol 3-phosphate O-acyltransferase (n-C12:0) (EC 2.3.1.51), encoded by YP_028349.1.
- CTP + H+ + 1,2-didodecanoyl-sn-glycerol 3-phosphate => CDP-1,2-didodecanoylglycerol + Diphosphate in the cytosol. CDP-diacylglycerol synthetase (n-C12:0) (EC 2.7.7.41), encoded by YP_030749.1.
- CDP-1,2-didodecanoylglycerol + L-Serine => CMP + H+ + Phosphatidylserine (didodecanoyl, n-C12:0) in the cytosol. Phosphatidylserine syntase (n-C12:0) (EC 2.7.8.8), encoded by YP_027595.1.
- H+ + Phosphatidylserine (didodecanoyl, n-C12:0) => CO2 + Phosphatidylethanolamine (didodecanoyl, n-C12:0) in the cytosol. Phosphatidylserine decarboxylase (n-C12:0) (EC 4.1.1.65), no gene assigned.
- H2O + 1,2-didodecanoyl-sn-glycerol 3-phosphate => 1,2-Diacyl-sn-glycerol (didodecanoyl, n-C12:0) + Phosphate in the cytosol. Phosphatidate phosphatase (n-C12:0), no gene assigned.
- 1,2-Diacyl-sn-glycerol (didodecanoyl, n-C12:0) + ATP => ADP + H+ + 1,2-didodecanoyl-sn-glycerol 3-phosphate in the cytosol. Diacylglycerol kinase (n-C12:0), encoded by YP_026588.1 or YP_030449.1.
- H+ + Myristoyl-ACP (n-C14:0ACP) + Phosphate => Acyl carrier protein + Tetradecanoyl-phosphate (n-C14:0) in the cytosol. Acyl-(acyl carrier protein):phosphate acyltransferase (C14:0), encoded by YP_029955.1.
- Glycerol 3-phosphate + Tetradecanoyl-phosphate (n-C14:0) => 1-tetradecanoyl-sn-glycerol 3-phosphate + H+ + Phosphate in the cytosol. Acyl-phosphate:glycerol-3-phosphate acyltransferase (C14:0), encoded by YP_028556.1 or YP_029655.1.
- 1-tetradecanoyl-sn-glycerol 3-phosphate + Myristoyl-ACP (n-C14:0ACP) => Acyl carrier protein + 1,2-ditetradecanoyl-sn-glycerol 3-phosphate in the cytosol. 1-tetradecanoyl-sn-glycerol 3-phosphate O-acyltransferase (n-C14:0) (EC 2.3.1.51), encoded by YP_028349.1.
- CTP + H+ + 1,2-ditetradecanoyl-sn-glycerol 3-phosphate => CDP-1,2-ditetradecanoylglycerol + Diphosphate in the cytosol. CDP-diacylglycerol synthetase (n-C14:0) (EC 2.7.7.41), encoded by YP_030749.1.
- CDP-1,2-ditetradecanoylglycerol + L-Serine => CMP + H+ + Phosphatidylserine (ditetradecanoyl, n-C14:0) in the cytosol. Phosphatidylserine syntase (n-C14:0), encoded by YP_027595.1.
- H+ + Phosphatidylserine (ditetradecanoyl, n-C14:0) => CO2 + Phosphatidylethanolamine (ditetradecanoyl, n-C14:0) in the cytosol. Phosphatidylserine decarboxylase (n-C14:0), no gene assigned.
- H2O + 1,2-ditetradecanoyl-sn-glycerol 3-phosphate => 1,2-Diacyl-sn-glycerol (ditetradecanoyl, n-C14:0) + Phosphate in the cytosol. Phosphatidate phosphatase (n-C14:0), no gene assigned.
- 1,2-Diacyl-sn-glycerol (ditetradecanoyl, n-C14:0) + ATP => ADP + H+ + 1,2-ditetradecanoyl-sn-glycerol 3-phosphate in the cytosol. Diacylglycerol kinase (n-C14:0), encoded by YP_026588.1 or YP_030449.1.
- H+ + Phosphate + Cis-tetradec-7-enoyl-[acyl-carrier protein] (n-C14:1) => Acyl carrier protein + Tetradecanoyl-phosphate (n-C14:1) in the cytosol. Acyl-(acyl carrier protein):phosphate acyltransferase (C14:1), encoded by YP_029955.1.
- Glycerol 3-phosphate + Tetradecanoyl-phosphate (n-C14:1) => 1-tetradec-7-enoyl-sn-glycerol 3-phosphate + H+ + Phosphate in the cytosol. Acyl-phosphate:glycerol-3-phosphate acyltransferase (C14:1), encoded by YP_028556.1 or YP_029655.1.
- 1-tetradec-7-enoyl-sn-glycerol 3-phosphate + Cis-tetradec-7-enoyl-[acyl-carrier protein] (n-C14:1) => Acyl carrier protein + 1,2-ditetradec-7-enoyl-sn-glycerol 3-phosphate in the cytosol. 1-tetradec-7-enoyl-sn-glycerol 3-phosphate O-acyltransferase (n-C14:1) (EC 2.3.1.51), no gene assigned.
- H2O + 1,2-ditetradec-7-enoyl-sn-glycerol 3-phosphate => 1,2-Diacyl-sn-glycerol (ditetradec-7-enoyl, n-C14:1) + Phosphate in the cytosol. Phosphatidate phosphatase (n-C14:1), no gene assigned.
- 1,2-Diacyl-sn-glycerol (ditetradec-7-enoyl, n-C14:1) + ATP => ADP + H+ + 1,2-ditetradec-7-enoyl-sn-glycerol 3-phosphate in the cytosol. Diacylglycerol kinase (n-C14:1), encoded by YP_026588.1.
- H+ + Palmitoyl-ACP (n-C16:0ACP) + Phosphate => Acyl carrier protein + Hexadecanoyl-phosphate (n-C16:0) in the cytosol. Acyl-(acyl carrier protein):phosphate acyltransferase (C16:0), encoded by YP_029955.1.
- Glycerol 3-phosphate + Hexadecanoyl-phosphate (n-C16:0) => 1-hexadecanoyl-sn-glycerol 3-phosphate + H+ + Phosphate in the cytosol. Acyl-phosphate:glycerol-3-phosphate acyltransferase (C16:0), encoded by YP_028556.1 or YP_029655.1.
- 1-hexadecanoyl-sn-glycerol 3-phosphate + Palmitoyl-ACP (n-C16:0ACP) => Acyl carrier protein + 1,2-dihexadecanoyl-sn-glycerol 3-phosphate in the cytosol. 1-hexadecanoyl-sn-glycerol 3-phosphate O-acyltransferase (n-C16:0) (EC 2.3.1.51), encoded by YP_028349.1.
- CTP + H+ + 1,2-dihexadecanoyl-sn-glycerol 3-phosphate => CDP-1,2-dihexadecanoylglycerol + Diphosphate in the cytosol. CDP-diacylglycerol synthetase (n-C16:0) (EC 2.7.7.41), encoded by YP_030749.1.
- CDP-1,2-dihexadecanoylglycerol + Myo-Inositol => CMP + H+ + Phosphatidyl 1D myo inositol in the cytosol. CDPPT160, no gene assigned.
- CDP-1,2-dihexadecanoylglycerol + L-Serine => CMP + H+ + Phosphatidylserine (dihexadecanoyl, n-C16:0) in the cytosol. Phosphatidylserine syntase (n-C16:0) (EC 2.7.8.8), encoded by YP_027595.1.
- H+ + Phosphatidylserine (dihexadecanoyl, n-C16:0) => CO2 + Phosphatidylethanolamine (dihexadecanoyl, n-C16:0) in the cytosol. Phosphatidylserine decarboxylase (n-C16:0) (EC 4.1.1.65), no gene assigned.
- H+ + Cis-hexadec-9-enoyl-[acyl-carrier protein] (n-C16:1) + Phosphate => Acyl carrier protein + Hexadecanoyl-phosphate (n-C16:1) in the cytosol. Acyl-(acyl carrier protein):phosphate acyltransferase (C16:1), encoded by YP_029955.1.
- Glycerol 3-phosphate + Hexadecanoyl-phosphate (n-C16:1) => 1-hexadec-9-enoyl-sn-glycerol 3-phosphate + H+ + Phosphate in the cytosol. Acyl-phosphate:glycerol-3-phosphate acyltransferase (C16:1), encoded by YP_028556.1 or YP_029655.1.
- 1-hexadec-9-enoyl-sn-glycerol 3-phosphate + Cis-hexadec-9-enoyl-[acyl-carrier protein] (n-C16:1) => Acyl carrier protein + 1,2-dihexadec-9-enoyl-sn-glycerol 3-phosphate in the cytosol. 1-hexadec-7-enoyl-sn-glycerol 3-phosphate O-acyltransferase (n-C16:1) (EC 2.3.1.51), encoded by YP_028349.1.
- CTP + H+ + 1,2-dihexadec-9-enoyl-sn-glycerol 3-phosphate => CDP-1,2-dihexadec-9-enoylglycerol + Diphosphate in the cytosol. CDP-diacylglycerol synthetase (n-C16:1) (EC 2.7.7.41), encoded by YP_030749.1.
- CDP-1,2-dihexadec-9-enoylglycerol + L-Serine => CMP + H+ + Phosphatidylserine (dihexadec-9-enoyl, n-C16:1) in the cytosol. Phosphatidylserine syntase (n-C16:1) (EC 2.7.8.8), encoded by YP_027595.1.
- H+ + Phosphatidylserine (dihexadec-9-enoyl, n-C16:1) => CO2 + Phosphatidylethanolamine (dihexadec-9enoyl, n-C16:1) in the cytosol. Phosphatidylserine decarboxylase (n-C16:1) (EC 4.1.1.65), no gene assigned.
- H+ + Octadecanoyl-ACP (n-C18:0ACP) + Phosphate => Acyl carrier protein + Octadecanoyl-phosphate (n-C18:0) in the cytosol. Acyl-(acyl carrier protein):phosphate acyltransferase (C18:0), encoded by YP_029955.1.
- Glycerol 3-phosphate + Octadecanoyl-phosphate (n-C18:0) => 1-octadecanoyl-sn-glycerol 3-phosphate + H+ + Phosphate in the cytosol. Acyl-phosphate:glycerol-3-phosphate acyltransferase (C18:0), encoded by YP_028556.1 or YP_029655.1.
- 1-octadecanoyl-sn-glycerol 3-phosphate + Octadecanoyl-ACP (n-C18:0ACP) => Acyl carrier protein + 1,2-dioctadecanoyl-sn-glycerol 3-phosphate in the cytosol. 1-octadecanoyl-sn-glycerol 3-phosphate O-acyltransferase (n-C18:0) (EC 2.3.1.51), encoded by YP_028349.1.
- CTP + H+ + 1,2-dioctadecanoyl-sn-glycerol 3-phosphate => CDP-1,2-dioctadecanoylglycerol + Diphosphate in the cytosol. CDP-diacylglycerol synthetase (n-C18:0) (EC 2.7.7.41), encoded by YP_030749.1.
- CDP-1,2-dioctadecanoylglycerol + L-Serine => CMP + H+ + Phosphatidylserine (dioctadecanoyl, n-C18:0) in the cytosol. Phosphatidylserine syntase (n-C18:0) (EC 2.7.8.8), encoded by YP_027595.1.
- H+ + Phosphatidylserine (dioctadecanoyl, n-C18:0) => CO2 + Phosphatidylethanolamine (dioctadecanoyl, n-C18:0) in the cytosol. Phosphatidylserine decarboxylase (n-C18:0) (EC 4.1.1.65), no gene assigned.
- H2O + 1,2-dioctadecanoyl-sn-glycerol 3-phosphate => 1,2-Diacyl-sn-glycerol (dioctadecanoyl, n-C18:0) + Phosphate in the cytosol. Phosphatidate phosphatase (n-C18:0), no gene assigned.
- 1,2-Diacyl-sn-glycerol (dioctadecanoyl, n-C18:0) + ATP => ADP + H+ + 1,2-dioctadecanoyl-sn-glycerol 3-phosphate in the cytosol. Diacylglycerol kinase (n-C18:0), encoded by YP_026588.1 or YP_030449.1.
- H+ + Cis-octadec-11-enoyl-[acyl-carrier protein] (n-C18:1) + Phosphate => Acyl carrier protein + Octadecanoyl-phosphate (n-C18:1) in the cytosol. Acyl-(acyl carrier protein):phosphate acyltransferase (C18:1), encoded by YP_029955.1.
- Glycerol 3-phosphate + Octadecanoyl-phosphate (n-C18:1) => 1-octadec-11-enoyl-sn-glycerol 3-phosphate + H+ + Phosphate in the cytosol. Acyl-phosphate:glycerol-3-phosphate acyltransferase (C18:1), encoded by YP_028556.1 or YP_029655.1.
- 1-octadec-11-enoyl-sn-glycerol 3-phosphate + Cis-octadec-11-enoyl-[acyl-carrier protein] (n-C18:1) => Acyl carrier protein + 1,2-dioctadec-11-enoyl-sn-glycerol 3-phosphate in the cytosol. 1-octadec-7-enoyl-sn-glycerol 3-phosphate O-acyltransferase (n-C18:1) (EC 2.3.1.51), encoded by YP_028349.1.
- CTP + H+ + 1,2-dioctadec-11-enoyl-sn-glycerol 3-phosphate => CDP-1,2-dioctadec-11-enoylglycerol + Diphosphate in the cytosol. CDP-diacylglycerol synthetase (n-C18:1) (EC 2.7.7.41), encoded by YP_030749.1.
- CDP-1,2-dioctadec-11-enoylglycerol + Glycerol 3-phosphate => CMP + H+ + Phosphatidylglycerophosphate (dioctadec-11-enoyl, n-C18:1) in the cytosol. Phosphatidylglycerol synthase (n-C18:1) (EC 2.7.8.5), no gene assigned.
- H2O + Phosphatidylglycerophosphate (dioctadec-11-enoyl, n-C18:1) => Phosphatidylglycerol (dioctadec-11-enoyl, n-C18:1) + Phosphate in the cytosol. Phosphatidylglycerol phosphate phosphatase (n-C18:1) (EC 3.1.3.27), no gene assigned.
- CDP-1,2-dioctadec-11-enoylglycerol + L-Serine => CMP + H+ + Phosphatidylserine (dioctadec-11-enoyl, n-C18:1) in the cytosol. Phosphatidylserine syntase (n-C18:1) (EC 2.7.8.8), encoded by YP_027595.1.
- H+ + Phosphatidylserine (dioctadec-11-enoyl, n-C18:1) => CO2 + Phosphatidylethanolamine (dioctadec-11-enoyl, n-C18:1) in the cytosol. Phosphatidylserine decarboxylase (n-C18:1) (EC 4.1.1.65), no gene assigned.
- 1,2-Diacyl-sn-glycerol (dihexadecanoyl, n-C16:0) + ATP => ADP + H+ + 1,2-dihexadecanoyl-sn-glycerol 3-phosphate in the cytosol. Diacylglycerol kinase (n-C16:0) (EC 2.7.1.107), encoded by YP_026588.1 or YP_030449.1.
- 1,2-Diacyl-sn-glycerol (dihexadec-9-enoyl, n-C16:1) + ATP => ADP + H+ + 1,2-dihexadec-9-enoyl-sn-glycerol 3-phosphate in the cytosol. Diacylglycerol kinase (n-C16:1), encoded by YP_026588.1 or YP_030449.1.
- 1,2-Diacyl-sn-glycerol (dioctadec-11-enoyl, n-C18:1) + ATP => ADP + H+ + 1,2-dioctadec-11-enoyl-sn-glycerol 3-phosphate in the cytosol. Diacylglycerol kinase (n-C18:1), encoded by YP_026588.1 or YP_030449.1.
- 2-dodecanoyl-sn-glycerol 3-phosphate + H2O => Dodecanoate (n-C12:0) + Glycerol 3-phosphate + 2 H+ in the cytosol. Lysophospholipase L2 (2-acylglycerophosphotidate, n-C12:0) (EC 3.1.1.5), no gene assigned.
- 2-Acyl-sn-glycero-3-phosphoglycerol (n-C12:0) + ATP + Dodecanoate (n-C12:0) => AMP + Phosphatidylglycerol (didodecanoyl, n-C12:0) + Diphosphate in the cytosol. 2-acyl-glycerophospho-glycerol acyltransferase (n-C12:0), no gene assigned.
- Dodecanoyl-ACP (n-C12:0ACP) + Glycerol 3-phosphate => 1-dodecanoyl-sn-glycerol 3-phosphate + Acyl carrier protein in the cytosol. Glycerol-3-phosphate acyltransferase (C12:0) (EC 2.3.1.15), encoded by YP_029955.1.
- Glycerol 3-phosphate + Myristoyl-ACP (n-C14:0ACP) => 1-tetradecanoyl-sn-glycerol 3-phosphate + Acyl carrier protein in the cytosol. Glycerol-3-phosphate acyltransferase (C14:0) (EC 2.3.1.15), encoded by YP_029955.1.
- Glycerol 3-phosphate + Palmitoyl-ACP (n-C16:0ACP) => 1-hexadecanoyl-sn-glycerol 3-phosphate + Acyl carrier protein in the cytosol. Glycerol-3-phosphate acyltransferase (C16:0) (EC 2.3.1.15), encoded by YP_029655.1 or YP_029955.1.
- Glycerol 3-phosphate + Cis-hexadec-9-enoyl-[acyl-carrier protein] (n-C16:1) => 1-hexadec-9-enoyl-sn-glycerol 3-phosphate + Acyl carrier protein in the cytosol. Glycerol-3-phosphate acyltransferase (C16:1) (EC 2.3.1.15), encoded by YP_029655.1 or YP_029955.1.
- Glycerol 3-phosphate + Octadecanoyl-ACP (n-C18:0ACP) => 1-octadecanoyl-sn-glycerol 3-phosphate + Acyl carrier protein in the cytosol. Glycerol-3-phosphate acyltransferase (C18:0) (EC 2.3.1.15), encoded by YP_029655.1 or YP_029955.1.
- Glycerol 3-phosphate + Cis-octadec-11-enoyl-[acyl-carrier protein] (n-C18:1) => 1-octadec-11-enoyl-sn-glycerol 3-phosphate + Acyl carrier protein in the cytosol. Glycerol-3-phosphate acyltransferase (C18:1) (EC 2.3.1.15), encoded by YP_029655.1 or YP_029955.1.
- Glycerol 3-phosphate + NAD+ <=> Dihydroxyacetone phosphate + H+ + NADH in the cytosol. Glycerol-3-phosphate dehydrogenase (NAD) (EC 1.1.1.94), encoded by YP_027684.1.
- Glycerol 3-phosphate + Menaquinone 7 => Dihydroxyacetone phosphate + Menaquinol 7 in the cytosol. Glycerol 3 phosphate dehydrogenase  menaquinone 7, encoded by YP_027235.1.
- 2-tetradecanoyl-sn-glycerol 3-phosphate + H2O => Glycerol 3-phosphate + 2 H+ + Tetradecanoate (n-C14:0) in the cytosol. Lysophospholipase L2 (2-acylglycerophosphotidate, n-C14:0) (EC 3.1.1.5), no gene assigned.
- 2-Acyl-sn-glycero-3-phosphoglycerol (n-C14:0) + ATP + Tetradecanoate (n-C14:0) => AMP + Phosphatidylglycerol (ditetradecanoyl, n-C14:0) + Diphosphate in the cytosol. 2-acyl-glycerophospho-glycerol acyltransferase (n-C14:0), no gene assigned.
- 2-tetradec-7-enoyl-sn-glycerol 3-phosphate + H2O => Glycerol 3-phosphate + 2 H+ + Tetradecenoate (n-C14:1) in the cytosol. Lysophospholipase L2 (2-acylglycerophosphotidate, n-C14:1) (EC 3.1.1.5), no gene assigned.
- 2-Acyl-sn-glycero-3-phosphoethanolamine (n-C14:1) + ATP + Tetradecenoate (n-C14:1) => AMP + Phosphatidylethanolamine (ditetradec-7-enoyl, n-C14:1) + Diphosphate in the cytosol. 2-acyl-glycerophospho-ethanolamine acyltransferase (n-C14:1), no gene assigned.
- 2-Acyl-sn-glycero-3-phosphoglycerol (n-C14:1) + ATP + Tetradecenoate (n-C14:1) => AMP + Phosphatidylglycerol (ditetradec-7-enoyl, n-C14:1) + Diphosphate in the cytosol. 2-acyl-glycerophospho-glycerol acyltransferase (n-C14:1), no gene assigned.
- 2-hexadec-9-enoyl-sn-glycerol 3-phosphate + H2O => Glycerol 3-phosphate + 2 H+ + Hexadecenoate (n-C16:1) in the cytosol. Lysophospholipase L2 (2-acylglycerophosphotidate, n-C16:1), no gene assigned.
- 2-Acyl-sn-glycero-3-phosphoglycerol (n-C16:1) + ATP + Hexadecenoate (n-C16:1) => AMP + Phosphatidylglycerol (dihexadec-9-enoyl, n-C16:1) + Diphosphate in the cytosol. 2-acyl-glycerophospho-glycerol acyltransferase (n-C16:1), no gene assigned.
- 2-octadecanoyl-sn-glycerol 3-phosphate + H2O => Glycerol 3-phosphate + 2 H+ + Octadecanoate (n-C18:0) in the cytosol. Lysophospholipase L2 (2-acylglycerophosphotidate, n-C18:0) (EC 3.1.1.5), no gene assigned.
- 2-Acyl-sn-glycero-3-phosphoglycerol (n-C18:0) + ATP + Octadecanoate (n-C18:0) => AMP + Phosphatidylglycerol (dioctadecanoyl, n-C18:0) + Diphosphate in the cytosol. 2-acyl-glycerophospho-glycerol acyltransferase (n-C18:0), no gene assigned.
- 2-octadec-11-enoyl-sn-glycerol 3-phosphate + H2O => Glycerol 3-phosphate + 2 H+ + Octadecenoate (n-C18:1) in the cytosol. Lysophospholipase L2 (2-acylglycerophosphotidate, n-C18:1), no gene assigned.
- 2-Acyl-sn-glycero-3-phosphoethanolamine (n-C12:0) + H2O => Dodecanoate (n-C12:0) + Sn-Glycero-3-phosphoethanolamine + H+ in the cytosol. Lysophospholipase L2 (2-acylglycerophosphoethanolamine, n-C12:0), no gene assigned.
- Sn-Glycero-3-phosphoethanolamine + H2O => Ethanolamine + Glycerol 3-phosphate + H+ in the cytosol. Glycerophosphodiester phosphodiesterase (Glycerophosphoethanolamine) (EC 3.1.4.46), encoded by YP_026837.1 or YP_028744.1 or YP_029557.1 or YP_031461.1.
- 2-Acyl-sn-glycero-3-phosphoethanolamine (n-C14:0) + H2O => Sn-Glycero-3-phosphoethanolamine + H+ + Tetradecanoate (n-C14:0) in the cytosol. Lysophospholipase L2 (2-acylglycerophosphoethanolamine, n-C14:0), no gene assigned.
- 2-Acyl-sn-glycero-3-phosphoethanolamine (n-C16:0) + H2O => Sn-Glycero-3-phosphoethanolamine + H+ + Hexadecanoate (n-C16:0) in the cytosol. Lysophospholipase L2 (2-acylglycerophosphoethanolamine, n-C16:0) (EC 3.1.1.5), encoded by YP_030898.1.
- 2-Acyl-sn-glycero-3-phosphoglycerol (n-C16:0) + ATP + Hexadecanoate (n-C16:0) => AMP + Phosphatidylglycerol (dihexadecanoyl, n-C16:0) + Diphosphate in the cytosol. 2-acyl-glycerophospho-glycerol acyltransferase (n-C16:0), no gene assigned.
- 2-Acyl-sn-glycero-3-phosphoethanolamine (n-C16:1) + H2O => Sn-Glycero-3-phosphoethanolamine + H+ + Hexadecenoate (n-C16:1) in the cytosol. Lysophospholipase L2 (2-acylglycerophosphoethanolamine, n-C16:1), no gene assigned.
- 2-Acyl-sn-glycero-3-phosphoethanolamine (n-C18:0) + H2O => Sn-Glycero-3-phosphoethanolamine + H+ + Octadecanoate (n-C18:0) in the cytosol. Lysophospholipase L2 (2-acylglycerophosphoethanolamine, n-C18:0) (EC 3.1.1.5), encoded by YP_030898.1.
- 2-Acyl-sn-glycero-3-phosphoglycerol (n-C18:1) + H2O => Glycerophosphoglycerol + H+ + Octadecenoate (n-C18:1) in the cytosol. Lysophospholipase L2 (2-acylglycerophosphoglycerol, n-C18:1), no gene assigned.
- Glycerophosphoglycerol + H2O => Glycerol + Glycerol 3-phosphate + H+ in the cytosol. Glycerophosphodiester phosphodiesterase (Glycerophosphoglycerol) (EC 3.1.4.46), encoded by YP_026837.1 or YP_028744.1 or YP_029557.1 or YP_031461.1.
- H2O + 1,2-didodecanoyl-sn-glycerol 3-phosphate => 2-dodecanoyl-sn-glycerol 3-phosphate + Dodecanoate (n-C12:0) in the periplasm. Phospholipase A1 (phosphatidate, n-C12:0) (periplasm) (EC 3.1.1.32), no gene assigned.
- H2O + 1,2-ditetradecanoyl-sn-glycerol 3-phosphate => 2-tetradecanoyl-sn-glycerol 3-phosphate + Tetradecanoate (n-C14:0) in the periplasm. Phospholipase A1 (phosphatidate, n-C14:0) (periplasm) (EC 3.1.1.32), no gene assigned.
- H2O + 1,2-ditetradec-7-enoyl-sn-glycerol 3-phosphate => 2-tetradec-7-enoyl-sn-glycerol 3-phosphate + Tetradecenoate (n-C14:1) in the periplasm. Phospholipase A1 (phosphatidate, n-C14:1) (periplasm) (EC 3.1.1.32), no gene assigned.
- H2O + 1,2-dihexadec-9-enoyl-sn-glycerol 3-phosphate => 2-hexadec-9-enoyl-sn-glycerol 3-phosphate + Hexadecenoate (n-C16:1) in the periplasm. Phospholipase A1 (phosphatidate, n-C16:1) (periplasm), no gene assigned.
- H2O + 1,2-dioctadecanoyl-sn-glycerol 3-phosphate => 2-octadecanoyl-sn-glycerol 3-phosphate + Octadecanoate (n-C18:0) in the periplasm. Phospholipase A1 (phosphatidate, n-C18:0) (periplasm) (EC 3.1.1.32), no gene assigned.
- H2O + 1,2-dioctadec-11-enoyl-sn-glycerol 3-phosphate => 2-octadec-11-enoyl-sn-glycerol 3-phosphate + Octadecenoate (n-C18:1) in the periplasm. Phospholipase A1 (phosphatidate, n-C18:1) (periplasm), no gene assigned.
- H2O + Phosphatidylethanolamine (didodecanoyl, n-C12:0) => 2-Acyl-sn-glycero-3-phosphoethanolamine (n-C12:0) + Dodecanoate (n-C12:0) + H+ in the periplasm. Phospholipase A1 (phosphatidylethanolamine, n-C12:0) (periplasm), no gene assigned.
- H2O + Phosphatidylethanolamine (ditetradecanoyl, n-C14:0) => 2-Acyl-sn-glycero-3-phosphoethanolamine (n-C14:0) + H+ + Tetradecanoate (n-C14:0) in the periplasm. Phospholipase A1 (phosphatidylethanolamine, n-C14:0) (periplasm), no gene assigned.
- H2O + Phosphatidylethanolamine (ditetradec-7-enoyl, n-C14:1) => 2-Acyl-sn-glycero-3-phosphoethanolamine (n-C14:1) + H+ + Tetradecenoate (n-C14:1) in the periplasm. Phospholipase A1 (phosphatidylethanolamine, n-C14:1) (periplasm), no gene assigned.
- H2O + Phosphatidylethanolamine (dihexadecanoyl, n-C16:0) => 2-Acyl-sn-glycero-3-phosphoethanolamine (n-C16:0) + H+ + Hexadecanoate (n-C16:0) in the periplasm. Phospholipase A1 (phosphatidylethanolamine, n-C16:0) (periplasm) (EC 3.1.1.32), no gene assigned.
- H2O + Phosphatidylethanolamine (dihexadec-9enoyl, n-C16:1) => 2-Acyl-sn-glycero-3-phosphoethanolamine (n-C16:1) + H+ + Hexadecenoate (n-C16:1) in the periplasm. Phospholipase A1 (phosphatidylethanolamine, n-C16:1) (periplasm), no gene assigned.
- H2O + Phosphatidylethanolamine (dioctadecanoyl, n-C18:0) => 2-Acyl-sn-glycero-3-phosphoethanolamine (n-C18:0) + H+ + Octadecanoate (n-C18:0) in the periplasm. Phospholipase A1 (phosphatidylethanolamine, n-C18:0) (periplasm) (EC 3.1.1.32), no gene assigned.
- H2O + Phosphatidylglycerol (didodecanoyl, n-C12:0) => 2-Acyl-sn-glycero-3-phosphoglycerol (n-C12:0) + Dodecanoate (n-C12:0) + H+ in the periplasm. Phospholipase A1 (phosphatidylglycerol, n-C12:0) (periplasm), no gene assigned.
- H2O + Phosphatidylglycerol (ditetradecanoyl, n-C14:0) => 2-Acyl-sn-glycero-3-phosphoglycerol (n-C14:0) + H+ + Tetradecanoate (n-C14:0) in the periplasm. Phospholipase A1 (phosphatidylglycerol, n-C14:0) (periplasm), no gene assigned.
- H2O + Phosphatidylglycerol (ditetradec-7-enoyl, n-C14:1) => 2-Acyl-sn-glycero-3-phosphoglycerol (n-C14:1) + H+ + Tetradecenoate (n-C14:1) in the periplasm. Phospholipase A1 (phosphatidylglycerol, n-C14:1) (periplasm), no gene assigned.
- H2O + Phosphatidylglycerol (dihexadecanoyl, n-C16:0) => 2-Acyl-sn-glycero-3-phosphoglycerol (n-C16:0) + H+ + Hexadecanoate (n-C16:0) in the periplasm. Phospholipase A1 (phosphatidylglycerol, n-C16:0) (periplasm), no gene assigned.
- H2O + Phosphatidylglycerol (dihexadec-9-enoyl, n-C16:1) => 2-Acyl-sn-glycero-3-phosphoglycerol (n-C16:1) + H+ + Hexadecenoate (n-C16:1) in the periplasm. Phospholipase A1 (phosphatidylglycerol, n-C16:1) (periplasm), no gene assigned.
- H2O + Phosphatidylglycerol (dioctadecanoyl, n-C18:0) => 2-Acyl-sn-glycero-3-phosphoglycerol (n-C18:0) + H+ + Octadecanoate (n-C18:0) in the periplasm. Phospholipase A1 (phosphatidylglycerol, n-C18:0) (periplasm), no gene assigned.
- H2O + Phosphatidylglycerol (dioctadec-11-enoyl, n-C18:1) => 2-Acyl-sn-glycero-3-phosphoglycerol (n-C18:1) + H+ + Octadecenoate (n-C18:1) in the periplasm. Phospholipase A1 (phosphatidylglycerol, n-C18:1) (periplasm), no gene assigned.
- H2O + 1,2-dihexadecanoyl-sn-glycerol 3-phosphate => 1-hexadecanoyl-sn-glycerol 3-phosphate + H+ + Hexadecanoate (n-C16:0) in the periplasm. Phospholipase A2 (phosphatidate, n-C16:0) (periplasm) (EC 3.1.1.4), no gene assigned.
- 1-hexadecanoyl-sn-glycerol 3-phosphate + H2O => Glycerol 3-phosphate + H+ + Hexadecanoate (n-C16:0) in the periplasm. Lysophospholipase L1 (2-acylglycerophosphotidate, n-C16:0) (periplasm) (EC 3.1.1.5), no gene assigned.

Genes: YP_029955.1, YP_028349.1, YP_028556.1, YP_029655.1, YP_026588.1, YP_030449.1, YP_030749.1, YP_027684.1, YP_027235.1, YP_026837.1, YP_028744.1, YP_029557.1, YP_031461.1, YP_030898.1, YP_027595.1

Subsystem: Glycerophospholipid metabolism